Organism: Solanum tuberosum
Source: PotatoCyc table of 20230103 (computationally predicted pathway/genome database)

Reactions in order:
1. ATP [in] + molybdate [out] + H2O [in] => ADP [in] + phosphate [in] + molybdate [in] + H+ [in] (EC 7.3.2.5; location: inner membrane (sensu Gram-negative Bacteria))
   enzyme: transport of molybdate, encoded by Soltu.DM.02G010910, Soltu.DM.06G030420, Soltu.DM.07G003790, Soltu.DM.08G020210, Soltu.DM.10G008590
2. H+ + molybdopterin + ATP => adenylyl-molybdopterin + diphosphate (EC 2.7.7.75)
   enzyme: molybdopterin adenylyltransferase, encoded by Soltu.DM.01G005940
3. adenylyl-molybdopterin + molybdate + H+ => MoO2-molybdopterin cofactor + AMP + H2O (EC 2.10.1.1)
   enzyme: molybdopterin molybdotransferase, encoded by Soltu.DM.01G005940
   follows step 1

Genes (6): Soltu.DM.02G010910, Soltu.DM.06G030420, Soltu.DM.07G003790, Soltu.DM.08G020210, Soltu.DM.10G008590, Soltu.DM.01G005940

Pathway name: molybdenum cofactor biosynthesis

Identifier: PWY-8171
Synonyms: moco biosynthesis; molybdopterin biosynthesis
Pathway class: Molybdenum-Containing Cofactor Biosynthesis
Linked pathways: MoO2(OH)-molybdopterin cofactor -> bis(guanylyl molybdenum cofactor) biosynthesis -> guanylyl molybdenum cofactor biosynthesis -> cytidylyl molybdenum cofactor biosynthesis; molybdopterin -> molybdopterin biosynthesis; MoO2-molybdopterin cofactor -> bis(guanylyl molybdenum cofactor) biosynthesis -> guanylyl molybdenum cofactor biosynthesis -> cytidylyl molybdenum cofactor biosynthesis; MoO2-molybdopterin cofactor -> bis(guanylyl molybdenum cofactor) biosynthesis -> cytidylyl molybdenum cofactor biosynthesis -> guanylyl molybdenum cofactor biosynthesis
Evidence in the reference record: experimental
